A KEGG organism pathway
Organism: Rissa tridactyla (black-legged kittiwake) (Eukaryotes > Animals > Birds > other Neoaves)
Genes are placed on KEGG's reference pathway by orthology. The organism may not use every step.

Interactions and regulation (reference wiring, genes placed by orthology):
  NRCAM binds NRCAM.
  NRCAM activates the complex of NRP2 + PLXNA2/PLXNA1/PLXNA4, ANK2/ANK3, EZR and KCNQ2/KCNQ3.
  ANK2/ANK3 binds SPTBN4 group (SPTBN4, SPTBN1, SPTBN5, SPTAN1, SPTBN2).
  EZR binds ACTB/ACTG1/128915049 [ACTB_G1].
  PTK2 activates FYN/SRC.
  FYN/SRC activates RHOA.
  NFASC binds NRCAM.
  CNTN1/CNTN2 binds NRCAM.
  GLDN binds NRCAM.
  NTN3/NTN1 binds UNC5D group (UNC5D, UNC5C, UNC5B, UNC5A).
  UNC5D group activates PTPN11/128918363 [PTPN11].
  SRC activates UNC5D group by phosphorylation.
  PTK2 activates UNC5D group by phosphorylation.
  PAK1 activates CDC42 and RAC1.
  PLCG1/PLCG2/128904950 [PLCG1] activates D-myo-Inositol 1,4,5-trisphosphate.
  JAM2/JAM3 binds JAM2.
  JAM2 activates the complex of PARD3 + PARD6G/PARD6A/PARD6B + PRKCI and TJP1/TJP2.
  ITGA4/ITGB1 binds JAM2.
  JAM2/JAM3 binds JAM3.
  JAM3 activates the complex of PARD3 + PARD6G/PARD6A/PARD6B + PRKCI and TJP1/TJP2.
  CXADR binds JAM3.
  ITGB2 binds JAM3.
  AFDN activates RAP1A/RAP1B.
  RAPGEF6/RAPGEF2 activates RAP1A/RAP1B.
  L1CAM binds L1CAM.
  L1CAM activates KDR, FGFR1, the complex of NRP1 + PLXNA2/PLXNA1/PLXNA4, ANK2/ANK3, EZR and MAP2.
  MAP2 binds TUBB6 group (TUBB6, TUBB3, TUBB1, TUBB4B, 128900340 [TUBA], 128901254 [TUBA], 128901255 [TUBA], 128903962 [TUBA], 128903964 [TUBA], 128903968 [TUBA], 128904868 [TUBA], 128904873 [TUBA], 128906582 [TUBA], 128906584 [TUBA], 128910929 [TUBA], 128912600 [TUBA], 128912882 [TUBA], 128905486 [TUBB], 128905603 [TUBB]).
  CNTN1/CNTN2 binds L1CAM.
  GLDN binds NFASC.
  NFASC activates ANK2/ANK3, EZR and SCN8A.
  SLIT1/SLIT2 binds ROBO1/ROBO2.
  ROBO1/ROBO2 activates SRGAP2/SRGAP1/SRGAP3 and ABL1.
  ROBO1/ROBO2 inhibits AKT2/AKT3/AKT1.
  ABL1 inhibits CTNNB1 by phosphorylation.
  CTNNB1 binds CDH2.
  SRGAP2/SRGAP1/SRGAP3 inhibits CDC42 and RHOA.
  AKT2/AKT3/AKT1 inhibits GSK3B by phosphorylation.
  GSK3B inhibits CTNNB1 by phosphorylation.
  ROBO3 activates ROBO1/ROBO2.
  ITGB3 binds JAM3.
  IGSF5 binds IGSF5.
  IGSF5 activates MAGI1.
  JAML/JAM3 binds CXADR.
  CXADR activates TJP1, MPDZ, MAGI1 and RAPGEF6.
  MAGI1 activates RAP1A/RAP1B.
  RAPGEF6 activates RAP1A/RAP1B.
  CXADR binds CXADR.
  NRCAM binds NFASC.
  The complex of CNTNAP1 + CNTN1 binds NFASC.
  SLIT2 binds ROBO2.
  ROBO2 activates SRGAP2/SRGAP1/SRGAP3.
  SRGAP2/SRGAP1/SRGAP3 inhibits the complex of MYH9/MYH11/MYH10 + MYL12B group (MYL12B, MYL9, MYL6, 128905677 [MYL12]).
  The complex of WASL + PAK4 group (PAK4, PAK6, PAK1, PAK2, PAK3, PAK5) activates ACTB/ACTG1/128915049 [ACTB_G1].
  CLMP binds CLMP.
  CLMP activates TJP1.
  JAML binds JAML.
  CXADR binds JAML.
  CNTN1 binds CNTN1.
  CNTN1 activates EPB41L3/EPB41L2/EPB41L1 and FYN.
  EPB41L3/EPB41L2/EPB41L1 binds SPTAN1/SPTBN2.
  NFASC binds CNTN1.
  L1CAM binds CNTN1.
  NRCAM binds CNTN1.
  PTPRZ1 binds CNTN1.
  CNTN2 binds CNTN2.
  CNTN2 activates EPB41L3/EPB41L2/EPB41L1, KCNA2 group (KCNA2, KCNA4, 128914320 [KCNA1], 128904215 [KCNA6]) and LYN.
  CNTNAP1 activates CNTN1.
  SLIT2 binds the complex of ROBO1 + ROBO4.
  The complex of ROBO1 + ROBO4 activates UNC5D group, CDC42, PXN and GIT1.
  UNC5D group inhibits KDR.
  GIT1 inhibits ARF6.
  ARF6 activates RAC1.
  PXN inhibits ARF6.
  CDC42 activates BAIAP2.
  BAIAP2 indirectly activates ACTB/ACTG1/128915049 [ACTB_G1].
  ITGA4/ITGB1 binds JAML.
  PTPRD/PTPRF/PTPRS binds PTPRD/PTPRF/PTPRS.
  PTPRD/PTPRF/PTPRS activates PPFIA4/PPFIA1/PPFIA2, the complex of CASKIN1/CASKIN2 + CASK and TRIO.
  PPFIA4/PPFIA1/PPFIA2 activates ERC1, RIMS1, GIT1 and GRIP1/GRIP2.
  TRIO activates RHOA and RAC1.
  LRFN5 binds PTPRD/PTPRF/PTPRS.
  LRRC4C binds PTPRF.
  NCAM2/NCAM1 binds CNTN2.
  L1CAM binds CNTN2.
  NRCAM binds CNTN2.
  APP binds CNTN2.
  PTPRZ1 binds CNTN2.
  CNTNAP2 activates CNTN2.
  NPHS1 binds NPHS1 and KIRREL1/KIRREL3.
  KIRREL1/KIRREL3 activates CD2AP, TJP1, the complex of PARD3 + PARD6G/PARD6A/PARD6B + PRKCI and CASK.
  TJP1 indirectly activates MAGI1/MAGI2.
  MAGI1/MAGI2 activates ACTB/ACTG1/128915049 [ACTB_G1].
  CD2AP indirectly activates NPHS2.
  NPHS2 activates TRPC6 and ACTB/ACTG1/128915049 [ACTB_G1].
  NPHS1 activates CD2AP, TJP1 and the complex of PARD3 + PARD6G/PARD6A/PARD6B + PRKCI.
  KIRREL1/KIRREL3 binds NPHS1 and KIRREL1/KIRREL3.
  WASL indirectly activates ARPC5 group (ARPC5, ARPC5L, ARPC4, ARPC3, ARPC1B, ARPC1A, ACTR3B, ACTR3, ACTR2, ARPC2).
  ARPC5 group activates ACTB/ACTG1/128915049 [ACTB_G1].
  NTRK3 binds PTPRS.
  PTPRS activates CTNNB1 by dephosphorylation.
  CTNNB1 binds 128908666 [CDH1].
  SLITRK1 group (SLITRK1, SLITRK5, SLITRK6, SLITRK2) binds PTPRS.
  IL1RAPL1/IL1RAPL2 binds PTPRD.
  PTPRD activates MTSS1/MTSS2.
  IL1RAP binds PTPRD.
  NLGN4X/NLGN1/NLGN3 binds PTPRD.
  MPZ binds MPZ.
  MPZ activates 128905503 [PMP2], PMP22 and MBP.
  RHOA/RAC1 indirectly activates PTK2, BCAR1, PXN and MYLK4 group (MYLK4, MYLK3, MYLK, MYLK2, 128919289 [MYLK]).
  RHOA/RAC1 activates MSN/RDX/EZR and ACTN4/ACTN1.
  ACTN4/ACTN1 binds ACTB/ACTG1/128915049 [ACTB_G1].
  MSN/RDX/EZR binds ACTB/ACTG1/128915049 [ACTB_G1].
  PRKCA/PRKCB/128903859 [PRKCG] indirectly activates MAPK13 group (MAPK13, MAPK14, MAPK12, MAPK11), MAPK10/MAPK8/MAPK9 and MAPK1.
  SLITRK1/SLITRK3/SLITRK2 binds PTPRD.
  NECTIN3/NECTIN4/128918636 [NECTIN1] binds 128918636 [NECTIN1].
  128918636 [NECTIN1] activates AFDN.
  AFDN activates LMO7, SSX2IP, ACTN4/ACTN1, SORBS1, VCL and CDC42.
  SSX2IP activates ACTB/ACTG1/128915049 [ACTB_G1].
  LMO7 activates ACTB/ACTG1/128915049 [ACTB_G1].
  ACTN4/ACTN1 activates ACTB/ACTG1/128915049 [ACTB_G1].
  CDC42 indirectly activates IQGAP1.
  RAP1A/RAP1B indirectly activates IQGAP1.
  SORBS1 activates ACTB/ACTG1/128915049 [ACTB_G1].
  VCL activates ACTB/ACTG1/128915049 [ACTB_G1].
  CD96 binds 128918636 [NECTIN1].
  GD1b/D-Galactosyl-N-acetyl-D-galactosaminyl-(N-acetylneuraminyl)-D-galactosyl-D-glucosylceramide/N-Acetylneuraminyl-D-galactosyl-N-acetyl-D-galactosaminyl-(N-acetylneuraminyl)-D-galactosyl-D-glucosylceramide binds 128903886 [MAG].
  128903886 [MAG] activates TUBB6 group and DYNLL2/128917142 [DYNLL].
  128901076 [SLAMF1] binds 128901076 [SLAMF1].
  128901076 [SLAMF1] activates SH2D1A, SH2D1B, PTPN6/PTPN11/128918363 [PTPN11], INPP5D and CSK.
  SH2D1A activates FYN/LCK.
  FYN/LCK activates PRKCQ and INPP5D by phosphorylation.
  INPP5D indirectly activates DOK1/DOK2.
  DOK1/DOK2 indirectly activates RASA1/128902080 [RASA1].
  SH2D1B activates FYN.
  FYN activates PLCG1/PLCG2/128904950 [PLCG1] by phosphorylation.
  PLCG1/PLCG2/128904950 [PLCG1] indirectly activates Calcium cation.
  PLCG1/PLCG2/128904950 [PLCG1] indirectly activates MAPK1.
  NECTIN3/NECTIN4/128918636 [NECTIN1] binds NECTIN3.
  NECTIN3 activates AFDN.
  NECTIN4/128918636 [NECTIN1] binds NECTIN4.
  NECTIN4 activates AFDN.
  CADM1 group (CADM1, CADM2, CADM3, 128903894 [CADM4], 128918636 [NECTIN1]) binds CADM3.
  CADM3 activates CASK, MPP3/PALS2 and EPB41L3/EPB41L2/EPB41L1.
  MPP3/PALS2 indirectly activates ACTB/ACTG1/128915049 [ACTB_G1].
  CASK indirectly activates ACTB/ACTG1/128915049 [ACTB_G1].
  EPB41L3/EPB41L2/EPB41L1 indirectly activates ACTB/ACTG1/128915049 [ACTB_G1].
  CADM2 group (CADM1, CADM2, NECTIN3, CADM3) binds CADM1.
  CADM1 activates CASK, MPP3/PALS2 and EPB41L3/EPB41L2/EPB41L1.
  CD2 binds 128901077 [CD48].
  128901077 [CD48] activates SH2D1A, SH2D1B, PTPN6/PTPN11/128918363 [PTPN11], INPP5D and CSK.
  CRTAM binds CADM1.
  CD226 activates the complex of ITGB2 + FYN and GRB2.
  GRB2 activates LCP2.
  GRB2 indirectly activates PIK3R2 group (PIK3R2, PIK3R1, PIK3R3, PIK3CB, PIK3CA, PIK3CD).
  PIK3R2 group indirectly activates AKT2/AKT3/AKT1.
  AKT2/AKT3/AKT1 inhibits FOXO1 by phosphorylation.
  LCP2 indirectly activates VAV1/VAV3/VAV2.
  VAV1/VAV3/VAV2 indirectly activates PLCG1/PLCG2/128904950 [PLCG1].
  GRB2 activates INPP5D.
  INPP5D indirectly inhibits MAP2K1/MAP2K2, PIK3R2 group and TRAF6.
  128911497 [CD80] binds CD28.
  CD28 activates PIK3R2 group and GRB2.
  PIK3R2 group indirectly activates PDPK1.
  PDPK1 indirectly activates AKT2/AKT3/AKT1.
  CD86 binds CD28.
  128918636 [NECTIN1] binds CD96.
  CD96 activates GRB2.

Genes:
  MYLK4 (128905738): myosin light chain kinase family member 4 isoform X1 [K00907; EC 2.7.11.18]
  MYLK3 (128908823): myosin light chain kinase 3 isoform X1 [K00907; EC 2.7.11.18]
  MYLK (128913158): myosin light chain kinase, smooth muscle isoform X1 [K00907; EC 2.7.11.18]
  MYLK2 (128916803): myosin light chain kinase 2, skeletal/cardiac muscle [K00907; EC 2.7.11.18]
  128919289: myosin light chain kinase, smooth muscle-like isoform X1 [K00907; EC 2.7.11.18]
  PIK3CB (128911358): phosphatidylinositol 4,5-bisphosphate 3-kinase catalytic subunit beta isoform [K00922; EC 2.7.1.153]
  PIK3CA (128911807): phosphatidylinositol 4,5-bisphosphate 3-kinase catalytic subunit alpha isoform isoform X1 [K00922; EC 2.7.1.153]
  PIK3CD (128918276): phosphatidylinositol 4,5-bisphosphate 3-kinase catalytic subunit delta isoform isoform X1 [K00922; EC 2.7.1.153]
  128904950: 1-phosphatidylinositol 4,5-bisphosphate phosphodiesterase gamma-1-like [K01116; EC 3.1.4.11]
  PLCG1 (128916476): 1-phosphatidylinositol 4,5-bisphosphate phosphodiesterase gamma-1 isoform X1 [K01116; EC 3.1.4.11]
  CTNNB1 (128905175): catenin beta-1 isoform X1 [K02105]
  PIK3R2 (128900619): phosphoinositide-3-kinase regulatory subunit alpha/beta/delta [K02649]
  PIK3R1 (128902186): phosphoinositide-3-kinase regulatory subunit alpha/beta/delta [K02649]
  PIK3R3 (128913752): phosphoinositide-3-kinase regulatory subunit alpha/beta/delta [K02649]
  PRKCA (128917842): protein kinase C alpha type isoform X1 [K02677; EC 2.7.11.13]
  GSK3B (128917695): glycogen synthase kinase-3 beta isoform X1 [K03083; EC 2.7.11.26]
  INPP5D (128911535): phosphatidylinositol 3,4,5-trisphosphate 5-phosphatase 1 isoform X1 [K03084; EC 3.1.3.86]
  TRAF6 (128908737): TNF receptor-associated factor 6 [K03175; EC 2.3.2.27]
  FGA (128910425): fibrinogen alpha chain [K03903]
  FGB (128910426): fibrinogen beta chain [K03904]
  FGG (128910674): fibrinogen gamma chain [K03905]
  PARD3 (128905400): partitioning defective 3 homolog isoform X1 [K04237]
  128902080: Ras GTPase-activating protein 1 [K04352]
  RASA1 (128902148): Ras GTPase-activating protein 1 [K04352]
  RAP1A (128900238): Ras-related protein Rap-1A [K04353]
  FGFR1 (128900067): fibroblast growth factor receptor 1 isoform X1 [K04362; EC 2.7.10.1]
  GRB2 (128917872): growth factor receptor-bound protein 2 [K04364]
  MAP2K1 (128914576): dual specificity mitogen-activated protein kinase kinase 1 [K04368; EC 2.7.12.2]
  MAP2K2 (128900734): dual specificity mitogen-activated protein kinase kinase 2 [K04369; EC 2.7.12.2]
  MAPK1 (128917291): mitogen-activated protein kinase 1 [K04371; EC 2.7.11.24]
  RAC1 (128914401): ras-related C3 botulinum toxin substrate 1 [K04392]
  CDC42 (128918259): cell division control protein 42 homolog [K04393]
  PAK1 (128905954): serine/threonine-protein kinase PAK 1 [K04409; EC 2.7.11.1]
  PAK2 (128911942): serine/threonine-protein kinase PAK 2 [K04410; EC 2.7.11.1]
  MAPK10 (128910018): mitogen-activated protein kinase 10 isoform X1 [K04440; EC 2.7.11.24]
  MAPK8 (128910848): mitogen-activated protein kinase 8 isoform X1 [K04440; EC 2.7.11.24]
  MAPK9 (128916060): mitogen-activated protein kinase 9 isoform X1 [K04440; EC 2.7.11.24]
  MAPK13 (128900248): mitogen-activated protein kinase 13 [K04441; EC 2.7.11.24]
  MAPK14 (128900249): mitogen-activated protein kinase 14 isoform X1 [K04441; EC 2.7.11.24]
  MAPK12 (128904355): mitogen-activated protein kinase 12 isoform X1 [K04441; EC 2.7.11.24]
  MAPK11 (128904356): mitogen-activated protein kinase 11 isoform X1 [K04441; EC 2.7.11.24]
  AKT2 (128903863): RAC-beta serine/threonine-protein kinase [K04456; EC 2.7.11.1]
  AKT3 (128906600): RAC-gamma serine/threonine-protein kinase isoform X1 [K04456; EC 2.7.11.1]
  AKT1 (128908904): RAC-alpha serine/threonine-protein kinase isoform X1 [K04456; EC 2.7.11.1]
  RHOA (128915830): transforming protein RhoA [K04513]
  APP (128901242): amyloid-beta precursor protein isoform X1 [K04520]
  IL1RAP (128911588): interleukin 1 receptor accessory protein [K04723]
  SCN8A (128901232): sodium channel protein type 8 subunit alpha isoform X1 [K04840]
  128914320: potassium voltage-gated channel subfamily A member 1 [K04874]
  KCNA2 (128900448): potassium voltage-gated channel subfamily A member 2 [K04875]
  KCNA4 (128909386): potassium voltage-gated channel subfamily A member 4 [K04877]
  128904215: potassium voltage-gated channel subfamily A member 6-like [K04879]
  KCNQ2 (128916503): potassium voltage-gated channel subfamily KQT member 2 isoform X1 [K04927]
  KCNQ3 (128906206): potassium voltage-gated channel subfamily KQT member 3 isoform X1 [K04928]
  TRPC6 (128903880): short transient receptor potential channel 6 [K04969]
  KDR (128910345): vascular endothelial growth factor receptor 2 isoform X1 [K05098; EC 2.7.10.1]
  NTRK3 (128915077): NT-3 growth factor receptor isoform X1 [K05101; EC 2.7.10.1]
  IL1RAPL1 (128904366): interleukin 1 receptor accessory protein-like [K05170]
  IL1RAPL2 (128914875): interleukin 1 receptor accessory protein-like [K05170]
  128911497: CD80 antigen [K05412]
  CD86 (128904405): LOW QUALITY PROTEIN: T-lymphocyte activation antigen CD86 [K05413]
  BAIAP2 (128917946): BAI1-associated protein 2 [K05627]
  MAGI2 (128915733): atrophin-1 interacting protein 1 [K05629]
  MAGI1 (128915612): atrophin-1 interacting protein 3 (BAI1-associated protein 1) [K05631]
  128908666: cadherin 1, type 1, E-cadherin [K05689]
  ACTB (128913829): actin, cytoplasmic 1 [K05692]
  128915049: actin, cytoplasmic type 5 isoform X1 [K05692]
  ACTG1 (128917918): actin, cytoplasmic 2 isoform X1 [K05692]
  PTPRF (128913313): receptor-type tyrosine-protein phosphatase F isoform X1 [K05695; EC 3.1.3.48]
  PTPN6 (128904218): tyrosine-protein phosphatase non-receptor type 6 [K05697; EC 3.1.3.48]
  ACTN4 (128903901): LOW QUALITY PROTEIN: alpha-actinin-4 [K05699]
  ACTN1 (128908492): alpha-actinin-1 isoform X1 [K05699]
  VCL (128911663): vinculin isoform X1 [K05700]
  TJP1 (128914758): tight junction protein 1 [K05701]
  AFDN (128906767): afadin [K05702]
  FYN (128906782): tyrosine-protein kinase Fyn isoform X1 [K05703; EC 2.7.10.2]
  SRC (128916657): proto-oncogene tyrosine-protein kinase Src [K05704; EC 2.7.10.2]
  ITGB1 (128904760): integrin beta-1 isoform X1 [K05719]
  PTK2 (128905630): focal adhesion kinase 1 isoform X1 [K05725; EC 2.7.10.2]
  BCAR1 (128909361): breast cancer anti-estrogen resistance 1 [K05726]
  CSK (128915220): tyrosine-protein kinase CSK [K05728; EC 2.7.10.4]
  VAV1 (128901478): guanine nucleotide exchange factor VAV [K05730]
  VAV3 (128913549): guanine nucleotide exchange factor VAV [K05730]
  VAV2 (128917445): guanine nucleotide exchange factor VAV [K05730]
  PAK3 (128914974): serine/threonine-protein kinase PAK 3 isoform X1 [K05733; EC 2.7.11.1]
  PAK4 (128901637): serine/threonine-protein kinase PAK 4 isoform X1 [K05734; EC 2.7.11.1]
  PAK6 (128908473): serine/threonine-protein kinase PAK 6 [K05735; EC 2.7.11.1]
  PAK5 (128907022): serine/threonine-protein kinase PAK 5 [K05736; EC 2.7.11.1]
  GIT1 (128913140): G protein-coupled receptor kinase interactor 1 [K05737]
  ARPC5 (128914149): actin related protein 2/3 complex, subunit 5 [K05754]
  ARPC5L (128917400): actin related protein 2/3 complex, subunit 5 [K05754]
  ARPC4 (128915818): actin related protein 2/3 complex, subunit 4 [K05755]
  ARPC3 (128917226): actin related protein 2/3 complex, subunit 3 [K05756]
  ARPC1B (128913435): actin related protein 2/3 complex, subunit 1A/1B [K05757]
  ARPC1A (128913875): actin related protein 2/3 complex, subunit 1A/1B [K05757]
  ARPC2 (128912487): actin related protein 2/3 complex, subunit 2 [K05758]
  PXN (128917076): paxillin isoform X1 [K05760]
  RDX (128906150): radixin isoform X1 [K05762]
  MSN (128914816): moesin [K05763]
  LYN (128905374): tyrosine-protein kinase Lyn isoform X1 [K05854; EC 2.7.10.2]
  LCK (128918778): tyrosine-protein kinase Lck isoform X1 [K05856; EC 2.7.10.2]
  PLCG2 (128908577): 1-phosphatidylinositol 4,5-bisphosphate phosphodiesterase gamma-2 [K05859; EC 3.1.4.11]
  PRKCI (128910755): protein kinase C iota type isoform X1 [K06069; EC 2.7.11.13]
  128918636: poliovirus receptor-related protein 1 [K06081]
  LMO7 (128912693): LIM domain only protein 7 isoform X1 [K06084]
  SSX2IP (128914039): synovial sarcoma, X breakpoint 2 interacting protein [K06085]
  SORBS1 (128910950): sorbin and SH3 domain containing protein 1 [K06086]
  PARD6G (128905940): partitioning defective protein 6 [K06093]
  PARD6A (128908814): partitioning defective protein 6 [K06093]
  PARD6B (128916845): partitioning defective protein 6 [K06093]
  MPDZ (128902473): multiple PDZ domain protein [K06095]
  TJP2 (128902532): tight junction protein 2 [K06098]
  CASK (128904594): peripheral plasma membrane protein CASK isoform X1 [K06103; EC 2.7.11.1]
  SPTAN1 (128917606): spectrin alpha, non-erythrocytic (fodrin) [K06114]
  SPTBN4 (128903849): spectrin beta, non-erythrocytic 1/4/5 [K06115]
  SPTBN1 (128906610): spectrin beta, non-erythrocytic 1/4/5 [K06115]
  SPTBN5 (128908209): spectrin beta, non-erythrocytic 1/4/5 [K06115]
  PDPK1 (128914374): 3-phosphoinositide-dependent protein kinase 1 isoform X1 [K06276; EC 2.7.11.1]
  CD2 (128904160): T-cell surface antigen CD2 [K06449]
  ITGB2 (128912847): integrin beta-2 [K06464]
  CD28 (128913057): CD28 antigen [K06470]
  128901077: CD48 antigen [K06479]
  ITGA4 (128912630): integrin alpha-4 isoform X1 [K06483]
  NCAM2 (128913693): neural cell adhesion molecule [K06491]
  NCAM1 (128918649): neural cell adhesion molecule [K06491]
  ITGB3 (128919408): integrin beta-3 [K06493]
  CD96 (128904256): CD96 antigen [K06517]
  128901076: signaling lymphocytic activation molecule family member 1 [K06536]
  L1CAM (128903161): L1 cell adhesion molecule [K06550]
  128901433: C-type lectin domain family 4 member L/M [K06563]
  CD226 (128906034): CD226 antigen [K06567]
  NECTIN3 (128913469): poliovirus receptor-related protein 3 [K06592]
  NECTIN4 (128901043): poliovirus receptor-related 4 [K06593]
  ABL1 (128917456): tyrosine-protein kinase ABL1 isoform X1 [K06619; EC 2.7.10.2]
  NRP1 (128904758): neuropilin 1 [K06724]
  JAM2 (128906545): junctional adhesion molecule 2 [K06735]
  CDH2 (128905624): cadherin 2, type 1, N-cadherin [K06736]
  ROBO1 (128909938): roundabout, axon guidance receptor 1 [K06753]
  ROBO2 (128911281): roundabout homolog 2 isoform X1 [K06754]
  ROBO3 (128918725): roundabout, axon guidance receptor 3 [K06755]
  NRCAM (128910740): neuronal cell adhesion molecule [K06756]
  NFASC (128900422): neurofascin [K06757]
  CNTN1 (128904295): contactin 1 [K06759]
  CNTN2 (128900436): contactin 2 [K06760]
  MPZ (128901021): myelin protein zero [K06770]
  128903886: myelin associated glycoprotein [K06771]
  PTPRD (128902838): receptor-type tyrosine-protein phosphatase delta isoform X1 [K06777; EC 3.1.3.48]
  PTPRS (128900558): receptor-type tyrosine-protein phosphatase S isoform X1 [K06778; EC 3.1.3.48]
  CADM3 (128901095): cell adhesion molecule 3 [K06780]
  CADM1 (128918585): cell adhesion molecule 1 [K06781]
  CADM2 (128910896): cell adhesion molecule 2 [K06782]
  128903894: cell adhesion molecule 4 [K06783]
  ROBO4 (128918672): roundabout, axon guidance receptor 4 [K06784]
  JAM3 (128918610): junctional adhesion molecule 3 [K06785]
  IGSF5 (128904199): junctional adhesion molecule 4 [K06786]
  CXADR (128902438): coxsackievirus and adenovirus receptor [K06788]
  CLMP (128918546): adipocyte-specific adhesion molecule [K06789]
  NRP2 (128912564): neuropilin 2 [K06819]
  PLXNA2 (128900363): plexin A [K06820]
  PLXNA1 (128915671): plexin A [K06820]
  PLXNA4 (128917832): plexin A [K06820]
  SLIT1 (128911216): slit 1 [K06838]
  SLIT2 (128910075): slit 2 [K06839]
  NTN3 (128913989): netrin 1 [K06843]
  NTN1 (128918182): netrin 1 [K06843]
  FOXO1 (128909616): forkhead box protein O1 [K07201]
  PTPN11 (128916966): tyrosine-protein phosphatase non-receptor type 11 isoform X1 [K07293; EC 3.1.3.48]
  128918363: tyrosine-protein phosphatase non-receptor type 11-like [K07293; EC 3.1.3.48]
  LCP2 (128916034): lymphocyte cytosolic protein 2 [K07361]
  128900340: tubulin alpha-8 chain [K07374]
  128901254: tubulin alpha-1B chain [K07374]
  128901255: tubulin alpha-1C chain [K07374]
  128903962: tubulin alpha chain-like [K07374]
  128903964: tubulin alpha chain-like [K07374]
  128903968: tubulin alpha chain-like [K07374]
  128904868: tubulin alpha-3 chain [K07374]
  128904873: tubulin alpha-3 chain-like isoform X1 [K07374]
  128906582: tubulin alpha-4 chain-like isoform X1 [K07374]
  128906584: LOW QUALITY PROTEIN: tubulin alpha-4 chain-like [K07374]
  128910929: tubulin alpha-3 chain [K07374]
  128912600: tubulin alpha-5 chain [K07374]
  128912882: tubulin alpha-5 chain-like [K07374]
  128905486: tubulin beta-1 chain [K07375]
  TUBB6 (128905524): tubulin beta-6 chain [K07375]
  128905603: tubulin beta-2 chain [K07375]
  TUBB3 (128908665): tubulin beta-3 chain [K07375]
  TUBB1 (128916823): tubulin beta-1 chain isoform X1 [K07375]
  TUBB4B (128917571): tubulin beta-4B chain [K07375]
  NLGN4X (128904292): neuroligin [K07378]
  NLGN1 (128911277): neuroligin [K07378]
  NLGN3 (128915187): neuroligin [K07378]
  CNTNAP1 (128919231): contactin-associated protein 1 [K07379]
  CNTNAP2 (128905095): contactin-associated protein-like 2 [K07380]
  UNC5D (128900083): netrin receptor unc-5 [K07521]
  UNC5C (128910410): netrin receptor unc-5 [K07521]
  UNC5B (128911696): netrin receptor unc-5 [K07521]
  UNC5A (128916320): netrin receptor unc-5 [K07521]
  LRRC4C (128908857): netrin-G1 ligand [K07523]
  SRGAP2 (128900293): SLIT-ROBO Rho GTPase activating protein [K07526]
  SRGAP1 (128900842): SLIT-ROBO Rho GTPase activating protein [K07526]
  SRGAP3 (128915596): SLIT-ROBO Rho GTPase activating protein [K07526]
  RAP1B (128911066): ras-related protein Rap-1b isoform X1 [K07836]
  ARF6 (128909259): ADP-ribosylation factor 6 [K07941]
  SH2D1B (128904091): SH2 domain-containing protein 1B [K07989]
  SH2D1A (128915268): SH2 domain-containing protein 1A [K07990]
  EZR (128906883): ezrin isoform X1 [K08007]
  RAPGEF2 (128910738): Rap guanine nucleotide exchange factor 2 [K08018]
  RAPGEF6 (128916051): Rap guanine nucleotide exchange factor 6 [K08020]
  PTPRZ1 (128913683): receptor-type tyrosine-protein phosphatase zeta [K08114; EC 3.1.3.48]
  TRIO (128906161): triple functional domain protein isoform X1 [K08810; EC 2.7.11.1]
  ANK2 (128910678): ankyrin-2 [K09255]
  ANK3 (128911455): ankyrin-3 [K09259]
  MYH9 (128907319): myosin-9 [K10352]
  MYH11 (128913339): myosin-11 isoform X1 [K10352]
  MYH10 (128918175): myosin-10 isoform X1 [K10352]
  DYNLL2 (128912718): dynein light chain 2, cytoplasmic isoform X1 [K10418]
  128917142: uncharacterized protein LOC128917142 [K10418]
  MAP2 (128912735): microtubule-associated protein 2 [K10430]
  MYL6 (128903150): LOW QUALITY PROTEIN: myosin light polypeptide 6 [K12751]
  MYL9 (128916761): myosin regulatory light polypeptide 9 [K12755]
  128905677: myosin regulatory light chain 2, smooth muscle minor isoform-like [K12757]
  MYL12B (128905690): myosin regulatory light chain 12B isoform X1 [K12757]
  CD2AP (128907246): CD2-associated protein isoform X1 [K13738]
  DOK1 (128910247): docking protein 1 isoform X1 [K14752]
  RIMS1 (128906842): regulating synaptic membrane exocytosis protein 1 [K15291]
  ERC1 (128904522): ELKS/RAB6-interacting/CAST family member 1 [K16072]
  LRFN5 (128908896): leucine-rich repeat and fibronectin type-III domain-containing protein 5 isoform X1 [K16358]
  CRTAM (128918721): cytotoxic and regulatory T-cell molecule [K16361]
  GLDN (128914752): gliomedin [K16364]
  IQGAP1 (128914568): ras GTPase-activating-like protein IQGAP1 [K16848]
  ACTR2 (128907148): actin-related protein 2 isoform X1 [K17260]
  MBP (128905251): myelin basic protein isoform X1 [K17269]
  PRKCQ (128919250): protein kinase C theta type [K18052; EC 2.7.11.13]
  NPHS2 (128914186): podocin [K18268]
  ACTR3B (128906078): actin-related protein 3B isoform X1 [K18584]
  ACTR3 (128912286): actin-related protein 3 [K18584]
  PMP22 (128918033): peripheral myelin protein 22 [K19289]
  PRKCB (128913847): protein kinase C beta type isoform X1 [K19662; EC 2.7.11.13]
  128903859: LOW QUALITY PROTEIN: protein kinase C gamma type-like [K19663; EC 2.7.11.13]
  MTSS1 (128904867): metastasis suppressor protein 1 [K20128]
  MTSS2 (128909433): metastasis suppressor protein 1 [K20128]
  DOK2 (128900092): docking protein 2 [K20234]
  GRIP1 (128901479): glutamate receptor-interacting protein [K20251]
  GRIP2 (128915786): glutamate receptor-interacting protein [K20251]
  CASKIN1 (128913960): CASK-interacting protein [K21952]
  CASKIN2 (128917898): CASK-interacting protein [K21952]
  WASL (128915902): neural Wiskott-Aldrich syndrome protein [K23612]
  SPTBN2 (128901799): spectrin beta, non-erythrocytic 2 [K23932]
  EPB41L3 (128905921): band 4.1-like protein 3 isoform X1 [K23961]
  EPB41L2 (128907420): band 4.1-like protein 2 isoform X1 [K23961]
  EPB41L1 (128916703): band 4.1-like protein 1 isoform X1 [K23961]
  MPP3 (128919187): MAGUK p55 subfamily member 3 isoform X1 [K24049]
  NPHS1 (128903915): nephrin [K24496]
  128905503: myelin P2 protein [K24977]
  SLITRK1 (128915602): SLIT and NTRK-like protein 1 [K25832]
  SLITRK2 (128914827): SLIT and NTRK-like protein 2 [K25833]
  SLITRK3 (128911425): SLIT and NTRK-like protein 3 [K25834]
  SLITRK5 (128918179): SLIT and NTRK-like protein 5 [K25836]
  SLITRK6 (128914746): SLIT and NTRK-like protein 6 [K25837]
  KIRREL1 (128901180): Kirrel/Neph family protein [K25874]
  KIRREL3 (128918722): Kirrel/Neph family protein [K25874]
  PPFIA4 (128900368): liprin-alpha [K26226]
  PPFIA1 (128908852): liprin-alpha [K26226]
  PPFIA2 (128911774): liprin-alpha [K26226]
  JAML (128918568): junctional adhesion molecule-like [K28137]
  PALS2 (128905884): protein PALS2 [K28619]

Name of this pathway: IgSF CAM signaling - Rissa tridactyla (black-legged kittiwake)
KEGG pathway rtd04517
